L-methionine biosynthesis via de novo pathway in Vreelandella nigrificans

Class: Amino-acid biosynthesis. Proteins placed by automatic annotation (unreviewed entries).

Sub-pathway: L-homoserine from L-aspartate
Step 1 of 3: aspartate kinase (EC 2.7.2.4). Genes: CPA45_04520 (A0A2A4HRD9)
  L-aspartate + ATP = 4-phospho-L-aspartate + ADP [RHEA:23776]
Step 2 of 3: aspartate-semialdehyde dehydrogenase (EC 1.2.1.11). Genes: asd (CPA45_14945, A0A2A4HJ28)
  L-aspartate 4-semialdehyde + phosphate + NADP(+) = 4-phospho-L-aspartate + NADPH + H(+) [RHEA:24284]
Step 3 of 3: homoserine dehydrogenase (EC 1.1.1.3). Genes: CPA45_16605 (A0A2A4HKJ6), CPA45_15080 (A0A2A4HL60)
  L-homoserine + NAD(+) = L-aspartate 4-semialdehyde + NADH + H(+) [RHEA:15757]

Sub-pathway: O-succinyl-L-homoserine from L-homoserine
Step 1 of 1: homoserine O-succinyltransferase (EC 2.3.1.46). Genes: metXS (CPA45_08960, A0A2A4HP36)
  L-homoserine + succinyl-CoA = O-succinyl-L-homoserine + CoA [RHEA:22008]

Sub-pathway: L-homocysteine from O-succinyl-L-homoserine
Step 1 of 1. Genes: metZ (CPA45_14890, A0A2A4HLC4)
  O-succinyl-L-homoserine + hydrogen sulfide = L-homocysteine + succinate [RHEA:27826]

Sub-pathway: L-methionine from L-homocysteine (MetE route)
Step 1 of 1: 5-methyltetrahydropteroyltriglutamate--homocysteine S-methyltransferase (EC 2.1.1.14). Genes: metE (CPA45_13545, A0A2A4HJY7)
  5-methyltetrahydropteroyltri-L-glutamate + L-homocysteine = tetrahydropteroyltri-L-glutamate + L-methionine [RHEA:21196]

Sub-pathway: L-methionine from L-homocysteine (MetH route)
Step 1 of 1: methionine synthase (EC 2.1.1.13). Genes: CPA45_02605 (A0A2A4HU77)
  (6S)-5-methyl-5,6,7,8-tetrahydrofolate + L-homocysteine = (6S)-5,6,7,8-tetrahydrofolate + L-methionine [RHEA:11172]
